1-deoxy-D-xylulose 5-phosphate biosynthesis in Hymenobacter nivis

Class: Metabolic intermediate biosynthesis. Proteins placed by automatic annotation (unreviewed entries).

Sub-pathway: 1-deoxy-D-xylulose 5-phosphate from D-glyceraldehyde 3-phosphate and pyruvate
Step 1 of 1: 1-deoxy-D-xylulose-5-phosphate synthase (EC 2.2.1.7). Genes: dxs (DDQ68_13440, A0A2Z3GI30), dxs (EAH73_15540, A0A502GUD0)
  D-glyceraldehyde 3-phosphate + pyruvate + H(+) = 1-deoxy-D-xylulose 5-phosphate + CO2 [RHEA:12605]
